# Arginine and proline metabolism - Sphingobacterium oryzagri
KEGG pathway sop00330
Organism: Sphingobacterium oryzagri (Prokaryotes > Bacteria > Bacteroidota > Sphingobacterium)
Derived from the reference map by orthology, which does not show that the pathway is active here.
Only part of this genome's gene assignments is listed here.
Class: Metabolism > Amino acid metabolism

[Proline metabolism (module M00972, complete in this genome)]
Step 1: L-Ornithine <=> L-Glutamate 5-semialdehyde. L-Ornithine + 2-Oxoglutarate <=> L-Glutamate 5-semialdehyde + L-Glutamate (R00667, EC 2.6.1.13). Catalysed by ornithine--oxo-acid transaminase: rocD (PQ465_10505).
Step 2: L-Glutamate 5-semialdehyde <=> (S)-1-Pyrroline-5-carboxylate. L-Glutamate 5-semialdehyde <=> (S)-1-Pyrroline-5-carboxylate + H2O (R03314). Non-enzymatic.
Step 3: (S)-1-Pyrroline-5-carboxylate <=> L-Proline. L-Proline + NAD+ <=> (S)-1-Pyrroline-5-carboxylate + NADH + H+ (R01248, EC 1.5.1.2). Catalysed by pyrroline-5-carboxylate reductase: proC (PQ465_03025). Alternatively: L-Proline + NADP+ <=> (S)-1-Pyrroline-5-carboxylate + NADPH + H+ (R01251, EC 1.5.1.2). Catalysed by pyrroline-5-carboxylate reductase: proC.
Step 4: L-Proline => (S)-1-Pyrroline-5-carboxylate. Reaction R01253.

[Further reactions]
* L-Glutamate => L-Glutamyl 5-phosphate. ATP + L-Glutamate <=> ADP + L-Glutamyl 5-phosphate (R00239, EC 2.7.2.11). Catalysed by glutamate 5-kinase: proB (PQ465_03445).
* L-Glutamate 5-semialdehyde => L-Glutamate. L-Glutamate 5-semialdehyde + NADP+ + H2O <=> L-Glutamate + NADPH + H+ (R13148, EC 1.2.1.88). Catalysed by 1-pyrroline-5-carboxylate dehydrogenase: pruA (PQ465_06345).
* L-Glutamate 5-semialdehyde => L-Glutamate. L-Glutamate 5-semialdehyde + NAD+ + H2O <=> L-Glutamate + NADH + H+ (R00245, EC 1.2.1.88). Catalysed by 1-pyrroline-5-carboxylate dehydrogenase: pruA.
* (S)-1-Pyrroline-5-carboxylate => L-Glutamate. (S)-1-Pyrroline-5-carboxylate + NAD+ + 2 H2O <=> L-Glutamate + NADH + H+ (R00707, EC 1.2.1.88). Catalysed by 1-pyrroline-5-carboxylate dehydrogenase: pruA.
* L-1-Pyrroline-3-hydroxy-5-carboxylate => Hydroxyproline. Hydroxyproline + NAD+ <=> L-1-Pyrroline-3-hydroxy-5-carboxylate + NADH + H+ (R03291, EC 1.5.1.2). Catalysed by pyrroline-5-carboxylate reductase: proC.
* L-1-Pyrroline-3-hydroxy-5-carboxylate => Hydroxyproline. Hydroxyproline + NADP+ <=> L-1-Pyrroline-3-hydroxy-5-carboxylate + NADPH + H+ (R03293, EC 1.5.1.2). Catalysed by pyrroline-5-carboxylate reductase: proC.
* L-4-Hydroxyglutamate semialdehyde => L-erythro-4-Hydroxyglutamate. L-erythro-4-Hydroxyglutamate + NADH + H+ <=> L-4-Hydroxyglutamate semialdehyde + NAD+ + H2O (R05051, EC 1.2.1.88). Catalysed by 1-pyrroline-5-carboxylate dehydrogenase: pruA.
* L-erythro-4-Hydroxyglutamate => (4R)-4-Hydroxy-2-oxoglutarate. L-erythro-4-Hydroxyglutamate + 2-Oxoglutarate <=> (4R)-4-Hydroxy-2-oxoglutarate + L-Glutamate (R05052, EC 2.6.1.1). Catalysed by aspartate aminotransferase: PQ465_15230.
* L-1-Pyrroline-3-hydroxy-5-carboxylate => L-erythro-4-Hydroxyglutamate. L-1-Pyrroline-3-hydroxy-5-carboxylate + NAD+ + 2 H2O <=> L-erythro-4-Hydroxyglutamate + NADH + H+ (R04444, EC 1.2.1.88). Catalysed by 1-pyrroline-5-carboxylate dehydrogenase: pruA.
* L-1-Pyrroline-3-hydroxy-5-carboxylate => L-erythro-4-Hydroxyglutamate. L-1-Pyrroline-3-hydroxy-5-carboxylate + NADP+ + 2 H2O <=> L-erythro-4-Hydroxyglutamate + NADPH + H+ (R04445, EC 1.2.1.88). Catalysed by 1-pyrroline-5-carboxylate dehydrogenase: pruA.

[Modules complete in this genome]
* Proline biosynthesis, glutamate => proline (M00015)
* Proline metabolism (M00972)
